Target: Snrpe
Organism: Rattus norvegicus (translated from human by orthology)
Identifier: A0A8I6AA88

Regulation collected from pathway and interaction resources:
- Hras (GTPase HRas) activates Snrpe [BioGRID, HINT, Wang; PMID 8617731, 9154803]
- Signalling regulators without a cited paper, each activates Snrpe: A0A8I5XWH8, A0A8I6A9Y1, A6J0D1, A6J711, A6K571, Aaas, Nup188, Nup205, Nup210, Nup214, Nup35, Nup43, Nup50, Nup85, Nup88, Nup93, Nup98, Seh1l, Srsf2, Tpr, U2af1 [Wang]
- A0A0G2JSI8 regulates transcription of Snrpe [HTRIdb; PMID 20610535]
- Binding partners, no direction known: A0A8I5ZR44 [HINT, Lit-BM-17, Wang; PMID 21816274, 23333303, 33961781, 35271311, 9417867, 18984161]; A0A8I6A168 [HINT, HPRD, HuRI, IntAct, SPIKE; PMID 33961781, 34133714, 15231747, 32296183, 16189514]; A0A8I6A3U2 [HINT, Wang; PMID 33961781, 35271311]; A6H9R3 [DIP, HINT, HPRD, IntAct, SPIKE; PMID 15939020, 11748230, 33961781, 16189514]; A6IBA3 [HINT, HPRD, SPIKE; PMID 33961781, 15231747, 16189514]; A6IFZ1 [HINT, HPRD, HuRI, IntAct, Lit-BM-17, SPIKE, Wang; PMID 11226169, 18984161, 19325628, 21113136, 21516107, 21816274, 23333303, 25555158, 26912367, 28076346, 28502770, 28781166, 29301961, 29360106, 29361316, 30315277, 30705154, 30728453, 30975767, 31799625, 32029631, 32494006, 33007253, 33243851, 33446560, 33509932, 33961781, 34133714, 35271311, 35705093, 36797247, 36867703, 37165190, 38196034, 38467876, 38467877, 38484052, 38658629, 38778104, 9417867, 22365833, 32296183]; A6JKJ9 [HINT, HPRD, Wang; PMID 21516107, 25555158, 28502770, 29301961, 30705154, 30975767, 32029631, 33446560, 33961781, 35705093, 38196034, 38778104, 9417867]; A6KA13 [HINT, HPRD, SPIKE; PMID 33961781, 15231747, 16189514]; B2RZ74 [HINT, Wang; PMID 25555158, 26828962, 30975767, 33446560, 33961781, 38196034, 38778104]; Ddx20 [HINT, HPRD, SPIKE; PMID 10601333, 33961781, 16189514]; Gemin2 [HINT, Lit-BM-17; PMID 18984161, 21816274, 31799625, 33961781]; Gemin5 [HINT, HPRD, IntAct, SPIKE; PMID 11714716, 33961781, 17145710]; Gemin7 [HINT, HPRD; PMID 12065586, 33961781]; Gemin7l1 [HINT, HPRD; PMID 12065586, 33961781]; Lsm2 [HINT, HPRD, IntAct, Lit-BM-17, SPIKE; PMID 33961781, 14667819, 15231747, 16189514]; Lsm5 [HINT, HPRD, HuRI, IntAct, SPIKE; PMID 33961781, 34133714, 15231747, 32296183, 16189514]; Lsm5 [HINT, HPRD, HuRI, IntAct, SPIKE; PMID 33961781, 34133714, 15231747, 32296183, 16189514]; Sf3a2 [IntAct, SPIKE; PMID 17332742]; Smn1 [HINT, HPRD, SPIKE; PMID 10556282, 21816274, 33961781, 9323129]; Snrpa [HINT, Wang; PMID 33961781, 35271311]; Snrpb [HINT, Wang; PMID 19325628, 33961781, 35271311]; Snrpb2 [HINT, Wang; PMID 33961781, 35271311]; Snrpc [HINT, Wang; PMID 33961781, 35271311]; Snrpd2l [HINT, Lit-BM-17, Wang; PMID 21816274, 23333303, 33961781, 35271311, 9417867, 18984161]; Snrpe [HINT, HPRD; PMID 21516107, 23333303, 25555158, 9417867]; Snrpg [HINT, HPRD, HuRI, IntAct, Lit-BM-17, SPIKE, Wang; PMID 11226169, 18984161, 19325628, 21113136, 21516107, 21816274, 23333303, 25555158, 26912367, 28076346, 28502770, 28781166, 29301961, 29360106, 29361316, 30315277, 30705154, 30728453, 30975767, 31799625, 32029631, 32494006, 33007253, 33243851, 33446560, 33509932, 33961781, 35705093, 36797247, 36867703, 37165190, 38196034, 38467876, 38467877, 38484052, 38658629, 38778104, 9417867, 30021884, 32296183, 16189514]; Snrpg [HINT, HPRD, HuRI, IntAct, Lit-BM-17, SPIKE, Wang; PMID 11226169, 18984161, 19325628, 21113136, 21516107, 21816274, 23333303, 25555158, 26912367, 28076346, 28502770, 28781166, 29301961, 29360106, 29361316, 30315277, 30705154, 30728453, 30975767, 31799625, 32029631, 32494006, 33007253, 33243851, 33446560, 33509932, 33961781, 35705093, 36797247, 36867703, 37165190, 38196034, 38467876, 38467877, 38484052, 38658629, 38778104, 9417867, 30021884, 32296183, 16189514]; Snrpg-ps8 [HINT, HPRD, HuRI, IntAct, Lit-BM-17, SPIKE, Wang; PMID 11226169, 18984161, 19325628, 21113136, 21516107, 21816274, 23333303, 25555158, 26912367, 28076346, 28502770, 28781166, 29301961, 29360106, 29361316, 30315277, 30705154, 30728453, 30975767, 31799625, 32029631, 32494006, 33007253, 33243851, 33446560, 33509932, 33961781, 35705093, 36797247, 36867703, 37165190, 38196034, 38467876, 38467877, 38484052, 38658629, 38778104, 9417867, 30021884, 32296183, 16189514]; Strap [HPRD, SPIKE; PMID 15848170]